# Phytohormone action > ethylene

Organism: Chlamydomonas reinhardtii
Source: MapMan bin assignment (PLAZA 5.0)

Phytohormone action > ethylene > perception and signal transduction (2):
CHLRE_02g075100v5, CHLRE_12g540750v5

Identifier: 11.5
Parent bin: Phytohormone action
Child terms with annotated genes: Phytohormone action > ethylene > perception and signal transduction (2)
